Chorismate biosynthesis in Eremomyces bilateralis CBS 781.70

Class: Metabolic intermediate biosynthesis. Proteins placed by automatic annotation (unreviewed entries).

Sub-pathway: chorismate from D-erythrose 4-phosphate and phosphoenolpyruvate
Step 1 of 7: 3-deoxy-7-phosphoheptulonate synthase (EC 2.5.1.54). Genes: P152DRAFT_373979 (A0A6G1FXX0)
  D-erythrose 4-phosphate + phosphoenolpyruvate + H2O = 7-phospho-2-dehydro-3-deoxy-D-arabino-heptonate + phosphate [RHEA:14717]
Step 6 of 7: 3-phosphoshikimate 1-carboxyvinyltransferase (EC 2.5.1.19); 3-dehydroquinate synthase (EC 4.2.3.4); 3-dehydroquinate dehydratase (EC 4.2.1.10); shikimate dehydrogenase (NADP(+)) (EC 1.1.1.25); shikimate kinase (EC 2.7.1.71). Genes: P152DRAFT_484354 (A0A6G1FVD9)
  3-phosphoshikimate + phosphoenolpyruvate = 5-O-(1-carboxyvinyl)-3-phosphoshikimate + phosphate [RHEA:21256]
  7-phospho-2-dehydro-3-deoxy-D-arabino-heptonate = 3-dehydroquinate + phosphate [RHEA:21968]
  3-dehydroquinate = 3-dehydroshikimate + H2O [RHEA:21096]
  shikimate + NADP(+) = 3-dehydroshikimate + NADPH + H(+) [RHEA:17737]
  shikimate + ATP = 3-phosphoshikimate + ADP + H(+) [RHEA:13121]
Step 7 of 7: chorismate synthase (EC 4.2.3.5). Genes: P152DRAFT_456930 (A0A6G1G9A9)
  5-O-(1-carboxyvinyl)-3-phosphoshikimate = chorismate + phosphate [RHEA:21020]
